# Glutathione metabolism - Apis laboriosa (Himalayan honeybee)
KEGG pathway alab00480
Organism: Apis laboriosa (Himalayan honeybee) (Eukaryotes > Animals > Insects > Hymenoptera)
Genes are placed on KEGG's reference pathway by orthology. The organism may not use every step.
Class: Metabolism > Metabolism of other amino acids

Glutathione biosynthesis, glutamate => glutathione (module M00118, complete in this genome):
1) L-Glutamate => gamma-L-Glutamyl-L-cysteine. ATP + L-Glutamate + L-Cysteine <=> ADP + Orthophosphate + gamma-L-Glutamyl-L-cysteine (R00894, EC 6.3.2.2). Catalysed by glutamate---cysteine ligase catalytic subunit: Gclc (122716527); glutamate---cysteine ligase regulatory subunit: Gclm (122714404).
2) gamma-L-Glutamyl-L-cysteine => Glutathione. ATP + gamma-L-Glutamyl-L-cysteine + Glycine <=> ADP + Orthophosphate + Glutathione (R00497, EC 6.3.2.3). Catalysed by glutathione synthase: 122715118, 122715632.

Further reactions:
- gamma-L-Glutamyl-L-cysteine => L-Cysteine + 5-Oxoproline. gamma-L-Glutamyl-L-cysteine <=> 5-Oxoproline + L-Cysteine (R02743, EC 4.3.2.9). Catalysed by gamma-glutamylcyclotransferase: 122711016.
- 5-Oxoproline => L-Glutamate. ATP + 5-Oxoproline + 2 H2O <=> ADP + Orthophosphate + L-Glutamate (R00251, EC 3.5.2.9). Catalysed by 5-oxoprolinase (ATP-hydrolysing): 122720018.
- Glutathione => Cys-Gly + L-Glutamate. Glutathione + H2O <=> Cys-Gly + L-Glutamate (R00494, EC 3.4.19.13). Catalysed by gamma-glutamyltranspeptidase / glutathione hydrolase / leukotriene-C4 hydrolase: 122715157, 122712418.
- Cys-Gly => Glycine + L-Cysteine. Cys-Gly + H2O <=> L-Cysteine + Glycine (R00899, EC 3.4.11.1, 3.4.11.2). Catalysed by leucyl aminopeptidase: Dip-B (122713988); aminopeptidase N: superdeath (122716656), 122716657, 122716658.
- Glutathione disulfide <=> Glutathione. Pyrimidodiazepine + Glutathione disulfide + H2O <=> 6-Pyruvoyltetrahydropterin + 2 Glutathione (R03984, EC 1.5.4.1). Catalysed by pyrimidodiazepine synthase: 122716860.
- Glutathione + L-Amino acid => (5-L-Glutamyl)-L-amino acid + Cys-Gly. Glutathione + L-Amino acid <=> Cys-Gly + (5-L-Glutamyl)-L-amino acid (R01262, EC 2.3.2.2). Catalysed by gamma-glutamyltranspeptidase / glutathione hydrolase / leukotriene-C4 hydrolase: 122715157, 122712418.
- (5-L-Glutamyl)-L-amino acid <=> 5-Oxoproline + L-Amino acid (R03749, EC 4.3.2.9). Catalysed by gamma-glutamylcyclotransferase: 122711016.
- Glutathione => Glutathione disulfide. Insulin + 2 Glutathione <=> Reduced insulin + Glutathione disulfide (R02824, EC 1.8.4.2). Catalysed by protein-disulfide reductase (glutathione): 122716850.
- Glutathione => Glutathione disulfide. Lipid hydroperoxide + 2 Glutathione <=> Lipid + Glutathione disulfide + 2 H2O (R03167, EC 1.11.1.12). Catalysed by phospholipid-hydroperoxide glutathione peroxidase: 122714729.
- RX + Glutathione => R-S-Glutathione. RX + Glutathione <=> Halide + R-S-Glutathione (R03522, EC 2.5.1.18). Catalysed by glutathione S-transferase: 122715950, gfzf (122712459), 122718979, 122720119, 122714585, 122719687; prostaglandin-H2 D-isomerase / glutathione transferase: GstS4 (122712562), 122720326, GstS1 (122720321).
- R-S-Glutathione => R-S-Cysteinylglycine + L-Glutamate. R-S-Glutathione + H2O <=> R-S-Cysteinylglycine + L-Glutamate (R03916, EC 2.3.2.2). Catalysed by gamma-glutamyltranspeptidase / glutathione hydrolase / leukotriene-C4 hydrolase: 122715157, 122712418.
- R-S-Cysteinylglycine => S-Substituted L-cysteine + Glycine. R-S-Cysteinylglycine + H2O <=> S-Substituted L-cysteine + Glycine (R04951, EC 3.4.11.1, 3.4.11.2). Catalysed by leucyl aminopeptidase: Dip-B; aminopeptidase N: superdeath, 122716657, 122716658.
- Glutathione => Glutathione disulfide. Protein dithiol + Glutathione disulfide <=> Protein disulfide + 2 Glutathione (R03915, EC 1.8.4.2). Catalysed by protein-disulfide reductase (glutathione): 122716850.
- Glutathione <=> Cys-Gly + 5-Oxoproline (R11861, EC 4.3.2.7). Catalysed by glutathione-specific gamma-glutamylcyclotransferase: 122717683, 122718028.
- Glutathione => Glutathione disulfide. 2 Glutathione + ROOH <=> Glutathione disulfide + H2O + ROH (R12578, EC 1.11.1.27). Catalysed by peroxiredoxin 6: Prx6a (122721031).
- Spermidine => Spermine. S-Adenosylmethioninamine + Spermidine <=> 5'-Methylthioadenosine + Spermine (R02869, EC 2.5.1.22). Catalysed by spermine synthase: Sms (122715767).
- Tryparedoxin => Tryparedoxin disulfide. 2'-Deoxyribonucleoside diphosphate + Tryparedoxin disulfide + H2O <=> Ribonucleoside diphosphate + Tryparedoxin (R08363, EC 1.17.4.1). Catalysed by ribonucleoside-diphosphate reductase subunit M1: RnrL (122719205); ribonucleoside-diphosphate reductase subunit M2: RnrS (122713804).
- Trypanothione => Trypanothione disulfide. 2'-Deoxyribonucleoside diphosphate + Trypanothione disulfide + H2O <=> Ribonucleoside diphosphate + Trypanothione (R08364, EC 1.17.4.1). Catalysed by ribonucleoside-diphosphate reductase subunit M1: RnrL; ribonucleoside-diphosphate reductase subunit M2: RnrS.
- NADP+ => NADPH. Isocitrate + NADP+ <=> 2-Oxoglutarate + CO2 + NADPH + H+ (R00267, EC 1.1.1.42). Catalysed by isocitrate dehydrogenase: Idh (122717847).
- NADP+ => NADPH. 6-Phospho-D-gluconate + NADP+ <=> D-Ribulose 5-phosphate + CO2 + NADPH + H+ (R01528, EC 1.1.1.44). Catalysed by 6-phosphogluconate dehydrogenase: Pgd (122720998).
- NADP+ => NADPH. beta-D-Glucose 6-phosphate + NADP+ <=> D-Glucono-1,5-lactone 6-phosphate + NADPH + H+ (R02736, EC 1.1.1.363, 1.1.1.49). Catalysed by glucose-6-phosphate 1-dehydrogenase: Zw (122720379).
- L-Ornithine => Putrescine. L-Ornithine <=> Putrescine + CO2 (R00670, EC 4.1.1.17). Catalysed by ornithine decarboxylase: 122714394.
- Putrescine => Spermidine. S-Adenosylmethioninamine + Putrescine <=> 5'-Methylthioadenosine + Spermidine (R01920, EC 2.5.1.16). Catalysed by spermidine synthase: SpdS (122712113).
- Cadaverine => Aminopropylcadaverine. S-Adenosylmethioninamine + Cadaverine <=> 5'-Methylthioadenosine + Aminopropylcadaverine (R08359, EC 2.5.1.16). Catalysed by spermidine synthase: SpdS.

Modules complete in this genome:
- Glutathione biosynthesis, glutamate => glutathione (M00118)
